RNA processing > mRNA silencing > miRNA pathway > miRNA uridylation and cytidylation
Salvia bowleyana, MapMan bin assignment (PLAZA 5.0)

Identifier: 16.9.2.9
Parent bin: RNA processing > mRNA silencing > miRNA pathway
Child terms with annotated genes: RNA processing > mRNA silencing > miRNA pathway > miRNA uridylation and cytidylation > uridylyltransferase (HESO1) (1); RNA processing > mRNA silencing > miRNA pathway > miRNA uridylation and cytidylation > uridylyltransferase (URT1) (1)

RNA processing > mRNA silencing > miRNA pathway > miRNA uridylation and cytidylation > uridylyltransferase (HESO1) (1):
- SalBow5G5569

RNA processing > mRNA silencing > miRNA pathway > miRNA uridylation and cytidylation > uridylyltransferase (URT1) (1):
- SalBow7G2728
